CDP-diacylglycerol biosynthesis in Spiroplasma chinense

Class: Phospholipid metabolism. Proteins placed by automatic annotation (unreviewed entries).

Sub-pathway: CDP-diacylglycerol from sn-glycerol 3-phosphate
Step 3 of 3: phosphatidate cytidylyltransferase (EC 2.7.7.41). Genes: cdsA (SCHIN_v1c08710, A0A5B9Y5R1)
  a 1,2-diacyl-sn-glycero-3-phosphate + CTP + H(+) = a CDP-1,2-diacyl-sn-glycerol + diphosphate [RHEA:16229]
